Protoporphyrin-IX biosynthesis in Paracoccus salipaludis

Class: Porphyrin-containing compound metabolism. Proteins placed by automatic annotation (unreviewed entries).

Sub-pathway: 5-aminolevulinate from glycine
Step 1 of 1: 5-aminolevulinate synthase (EC 2.3.1.37). Genes: hemA (CK240_03000, A0A2A2GMF0)
  succinyl-CoA + glycine + H(+) = 5-aminolevulinate + CO2 + CoA [RHEA:12921]

Sub-pathway: coproporphyrinogen-III from 5-aminolevulinate
Step 1 of 4: porphobilinogen synthase (EC 4.2.1.24). Genes: CK240_02640 (A0A2A2GPK2)
  2 5-aminolevulinate = porphobilinogen + 2 H2O + H(+) [RHEA:24064]
Step 2 of 4: hydroxymethylbilane synthase (EC 2.5.1.61). Genes: hemC (CK240_03275, A0A2A2GMT0)
  4 porphobilinogen + H2O = hydroxymethylbilane + 4 NH4(+) [RHEA:13185]
Step 4 of 4: uroporphyrinogen decarboxylase (EC 4.1.1.37). Genes: hemE (CK240_03270, A0A2A2GNC0)
  uroporphyrinogen III + 4 H(+) = coproporphyrinogen III + 4 CO2 [RHEA:19865]

Sub-pathway: protoporphyrinogen-IX from coproporphyrinogen-III (AdoMet route)
Step 1 of 1: coproporphyrinogen dehydrogenase (EC 1.3.98.3). Genes: hemN (CK240_03185, A0A2A2GLJ9)
  coproporphyrinogen III + 2 S-adenosyl-L-methionine = protoporphyrinogen IX + 2 5'-deoxyadenosine + 2 L-methionine + 2 CO2 [RHEA:15425]

Sub-pathway: protoporphyrin-IX from protoporphyrinogen-IX
Step 1 of 1. Genes: CK240_15005 (A0A2A2GH85), CK240_10675 (A0A2A2GJK6)
  protoporphyrinogen IX + 3 A = protoporphyrin IX + 3 AH2 [RHEA:62000]
